EMBL GEMs Sinomonas mesophila MPKL 26: Nitrogen metabolism
Organism: Sinomonas mesophila MPKL 26
7 reactions and 6 genes.
The model file names no subsystems; reactions are grouped by the subsystem or pathway that their identifiers have in BiGG, VMH, KEGG or MetaCyc, so a group may be only a fragment of its pathway.

1. Allantoinase (ALLTN), EC 3.5.2.5
   Allantoin + H2O => Allantoate + H+  (cytosol)
   Genes: WP_077488965.1 or WP_077489612.1

2. GLYCL 2 (GLYCL_2), EC 2.1.2.10
   CO2 + 5,10-Methylenetetrahydrofolate + NADH + Ammonium => Glycine + NAD+ + 5,6,7,8-Tetrahydrofolate  (cytosol)
   Genes: WP_077490782.1

3. Carboxylic acid dissociation (H2CO3D)
   CO2 + H2O <=> Carbonic acid  (cytosol)
   Genes: WP_077490300.1

4. Nitric oxide dioxygenase (NODOx), EC 1.14.12.17
   NADH + 2 Nitric oxide + 2 O2 => H+ + NAD+ + 2 Nitrate  (cytosol)
   Genes: WP_077488403.1

5. Nitric oxide dioxygenase (NODOy), EC 1.14.12.17
   NADPH + 2 Nitric oxide + 2 O2 => H+ + NADP+ + 2 Nitrate  (cytosol)
   Genes: WP_077488403.1

6. Nitrite Reductase (Ubiquinole-8, periplasm) (NTRIR3pp)
   3 Ubiquinol-8 [cytosol] + 2 H+ [periplasm] + Nitrite [periplasm] => 3 Ubiquinone-8 [cytosol] + 2 H2O [periplasm] + Ammonium [periplasm]

7. Ureidoglycolate hydrolase (UGLYCH), EC 3.5.3.19
   2 H+ + H2O + (-)-Ureidoglycolate => CO2 + Glyoxylate + 2 Ammonium  (cytosol)
   Genes: WP_077488795.1

Genes: WP_077488965.1, WP_077489612.1, WP_077490782.1, WP_077490300.1, WP_077488403.1, WP_077488795.1